Ligand: Gpc6
Organism: Rattus norvegicus

Receptors in cell-cell communication lists:
Lrrtm4 (Leucine-rich repeat transmembrane neuronal protein 4): listed by ConnectomeDB2025; inferred from the human pair; PMID 23911103